One subsystem of EMBL GEMs Mesorhizobium alhagi CCNWXJ12 2, a genome-scale metabolic model of Mesorhizobium alhagi CCNWXJ12 2: 21 reactions and 32 genes.
The model file names no subsystems; reactions are grouped by the subsystem or pathway that their identifiers have in BiGG, VMH, KEGG or MetaCyc, so a group may be only a fragment of its pathway.

1. Enolase, EC 4.2.1.11
   D-Glycerate 2-phosphate ⇌ H2O + Phosphoenolpyruvate  (cytosol)
   Genes: WP_008838077.1

2. Pyruvate kinase, EC 2.7.1.40
   ADP + H+ + Phosphoenolpyruvate → ATP + Pyruvate  (cytosol)
   Genes: WP_008834860.1 or WP_040585919.1

3. Glycine-cleavage complex, EC 1.8.1.4
   NAD+ + Dihydrolipolprotein → H+ + NADH + Lipoylprotein  (cytosol)
   Genes: WP_008833932.1 or WP_008840477.1

4. PEPCK re, EC 4.1.1.32
   GTP + Oxaloacetate → CO2 + GDP + Phosphoenolpyruvate  (cytosol)
   Genes: WP_008834407.1

5. Phosphoglycerate mutase, EC 5.4.2.12
   D-Glycerate 2-phosphate ⇌ 3-Phospho-D-glycerate  (cytosol)
   Genes: WP_008833892.1 or WP_008839032.1 or WP_008839312.1 or WP_008840573.1

6. Phosphoglycerate kinase, EC 2.7.2.3
   3-Phospho-D-glycerate + ATP ⇌ 3-Phospho-D-glyceroyl phosphate + ADP  (cytosol)
   Genes: WP_008834878.1

7. Glyceraldehyde-3-phosphate dehydrogenase, EC 1.2.1.59
   Glyceraldehyde 3-phosphate + NAD+ + Phosphate ⇌ 3-Phospho-D-glyceroyl phosphate + H+ + NADH  (cytosol)
   Genes: WP_008834884.1

8. Fructose 6-phosphate aldolase, EC 4.1.2
   D-Fructose 6-phosphate ⇌ Dihydroxyacetone + Glyceraldehyde 3-phosphate  (cytosol)

9. Fructose-bisphosphate aldolase, EC 4.1.2.13
   D-Fructose 1,6-bisphosphate ⇌ Dihydroxyacetone phosphate + Glyceraldehyde 3-phosphate  (cytosol)
   Genes: WP_008834877.1 or WP_008836339.1 or WP_008840031.1

10. Triose-phosphate isomerase, EC 5.3.1.1
   Dihydroxyacetone phosphate ⇌ Glyceraldehyde 3-phosphate  (cytosol)
   Genes: WP_008834878.1 or WP_008837686.1

11. Fructose-bisphosphatase, EC 3.1.3.11
   D-Fructose 1,6-bisphosphate + H2O → D-Fructose 6-phosphate + Phosphate  (cytosol)
   Genes: WP_008836335.1 or WP_008837575.1 or WP_085984016.1

12. Phosphofructokinase (ppi-dependent, EC 2.7.1.90
   D-Fructose 6-phosphate + Diphosphate → D-Fructose 1,6-bisphosphate + H+ + Phosphate  (cytosol)
   Genes: WP_008835185.1

13. Glucose-6-phosphate isomerase, EC 5.3.1.9
   D-Glucose 6-phosphate ⇌ D-Fructose 6-phosphate  (cytosol)
   Genes: WP_008840812.1

14. Glucose-6-phosphate phosphatase, EC 3.1.3.9
   D-Glucose 6-phosphate + H2O → D-Glucose + Phosphate  (cytosol)
   Genes: WP_008837841.1

15. Hexokinase (D-glucose:ATP), EC 2.7.1.2
   ATP + D-Glucose → ADP + D-Glucose 6-phosphate + H+  (cytosol)
   Genes: WP_008833889.1 or WP_008834932.1 or WP_008839393.1 or WP_008840593.1

16. 1,4-alpha-glucan branching enzyme (glycogen -> bglycogen), EC 2.4.1.18
   Glycogen → Branching glycogen  (cytosol)
   Genes: WP_008839398.1

17. Glycogen phosphorylase, EC 2.4.1.1
   Branching glycogen + Phosphate → D-Glucose 1-phosphate  (cytosol)
   Genes: WP_008839397.1

18. Glucose-1-phosphate adenylyltransferase, EC 2.7.7.27
   ATP + D-Glucose 1-phosphate + H+ → ADPglucose + Diphosphate  (cytosol)
   Genes: WP_008835398.1 or WP_008839399.1

19. Glycogen synthase (ADPGlc), EC 2.4.1.21
   ADPglucose → ADP + Glycogen + H+  (cytosol)
   Genes: WP_008839400.1

20. Glycogen phosphorylase
   Glycogen + Phosphate → D-Glucose 1-phosphate  (cytosol)
   Genes: WP_008839397.1 or WP_008839398.1

21. Glycogen debranching enzyme (bglycogen -> glycogen), EC 2.4.1.18
   Branching glycogen → Glycogen  (cytosol)
   Genes: WP_050898909.1

Subsystem: Glycolysis / Gluconeogenesis